L-serine biosynthesis in Mycolicibacterium elephantis DSM 44368

Class: Amino-acid biosynthesis. Proteins placed by automatic annotation (unreviewed entries).

Sub-pathway: L-serine from 3-phospho-D-glycerate
Step 1 of 3: phosphoglycerate dehydrogenase (EC 1.1.1.95); 2-oxoglutarate reductase (EC 1.1.1.399). Genes: MELE44368_20895 (A0A439DT22)
  (2R)-3-phosphoglycerate + NAD(+) = 3-phosphooxypyruvate + NADH + H(+) [RHEA:12641]
  (R)-2-hydroxyglutarate + NAD(+) = 2-oxoglutarate + NADH + H(+) [RHEA:49612]
Step 2 of 3: phosphoserine transaminase (EC 2.6.1.52). Genes: serC (MELE44368_18275, A0A439DU74)
  O-phospho-L-serine + 2-oxoglutarate = 3-phosphooxypyruvate + L-glutamate [RHEA:14329]
  4-(phosphooxy)-L-threonine + 2-oxoglutarate = (R)-3-hydroxy-2-oxo-4-phosphooxybutanoate + L-glutamate [RHEA:16573]
Step 3 of 3: phosphoserine phosphatase (EC 3.1.3.3). Genes: MELE44368_25540 (A0A439DPD4)
  O-phospho-L-serine + H2O = L-serine + phosphate [RHEA:21208]
  O-phospho-D-serine + H2O = D-serine + phosphate [RHEA:24873]
